Cellular respiration > tricarboxylic acid cycle > succinate dehydrogenase complex > assembly > flavinylation factor (SDHAF2)
Lotus japonicus, MapMan bin assignment (PLAZA 5.0)

Identifier: 2.3.6.2.1
Parent bin: Cellular respiration > tricarboxylic acid cycle > succinate dehydrogenase complex > assembly

Genes assigned to this bin (2):
- Lj1g0011989
- Lj4g0025558
